Organism: Amborella trichopoda
Source: PlantRegMap
Method: promoter scan with the factor's binding motif, no further support

Genes with the motif in their promoter (171):
evm_27.TU.AmTr_v1.0_scaffold00001.331, evm_27.TU.AmTr_v1.0_scaffold00002.142, evm_27.TU.AmTr_v1.0_scaffold00002.238, evm_27.TU.AmTr_v1.0_scaffold00002.258, evm_27.TU.AmTr_v1.0_scaffold00002.450, evm_27.TU.AmTr_v1.0_scaffold00002.494, evm_27.TU.AmTr_v1.0_scaffold00003.207, evm_27.TU.AmTr_v1.0_scaffold00003.217, evm_27.TU.AmTr_v1.0_scaffold00003.27, evm_27.TU.AmTr_v1.0_scaffold00003.440, evm_27.TU.AmTr_v1.0_scaffold00003.462, evm_27.TU.AmTr_v1.0_scaffold00004.243, evm_27.TU.AmTr_v1.0_scaffold00004.82, evm_27.TU.AmTr_v1.0_scaffold00005.153, evm_27.TU.AmTr_v1.0_scaffold00006.304, evm_27.TU.AmTr_v1.0_scaffold00007.208, evm_27.TU.AmTr_v1.0_scaffold00007.59, evm_27.TU.AmTr_v1.0_scaffold00008.176, evm_27.TU.AmTr_v1.0_scaffold00008.179, evm_27.TU.AmTr_v1.0_scaffold00008.98, evm_27.TU.AmTr_v1.0_scaffold00010.138, evm_27.TU.AmTr_v1.0_scaffold00010.304, evm_27.TU.AmTr_v1.0_scaffold00010.488, evm_27.TU.AmTr_v1.0_scaffold00010.91, evm_27.TU.AmTr_v1.0_scaffold00012.13,
evm_27.TU.AmTr_v1.0_scaffold00012.44, evm_27.TU.AmTr_v1.0_scaffold00013.104, evm_27.TU.AmTr_v1.0_scaffold00013.150, evm_27.TU.AmTr_v1.0_scaffold00013.252, evm_27.TU.AmTr_v1.0_scaffold00013.277, evm_27.TU.AmTr_v1.0_scaffold00014.127, evm_27.TU.AmTr_v1.0_scaffold00016.114, evm_27.TU.AmTr_v1.0_scaffold00016.330, evm_27.TU.AmTr_v1.0_scaffold00017.152, evm_27.TU.AmTr_v1.0_scaffold00017.153, evm_27.TU.AmTr_v1.0_scaffold00017.155, evm_27.TU.AmTr_v1.0_scaffold00017.204, evm_27.TU.AmTr_v1.0_scaffold00017.61, evm_27.TU.AmTr_v1.0_scaffold00018.14, evm_27.TU.AmTr_v1.0_scaffold00018.18, evm_27.TU.AmTr_v1.0_scaffold00018.59, evm_27.TU.AmTr_v1.0_scaffold00018.63, evm_27.TU.AmTr_v1.0_scaffold00018.76, evm_27.TU.AmTr_v1.0_scaffold00019.258, evm_27.TU.AmTr_v1.0_scaffold00019.347, evm_27.TU.AmTr_v1.0_scaffold00019.83, evm_27.TU.AmTr_v1.0_scaffold00021.263, evm_27.TU.AmTr_v1.0_scaffold00022.172, evm_27.TU.AmTr_v1.0_scaffold00022.66, evm_27.TU.AmTr_v1.0_scaffold00024.123,
evm_27.TU.AmTr_v1.0_scaffold00024.248, evm_27.TU.AmTr_v1.0_scaffold00024.297, evm_27.TU.AmTr_v1.0_scaffold00024.339, evm_27.TU.AmTr_v1.0_scaffold00024.82, evm_27.TU.AmTr_v1.0_scaffold00025.339, evm_27.TU.AmTr_v1.0_scaffold00026.33, evm_27.TU.AmTr_v1.0_scaffold00026.53, evm_27.TU.AmTr_v1.0_scaffold00027.138, evm_27.TU.AmTr_v1.0_scaffold00027.164, evm_27.TU.AmTr_v1.0_scaffold00027.69, evm_27.TU.AmTr_v1.0_scaffold00028.107, evm_27.TU.AmTr_v1.0_scaffold00029.185, evm_27.TU.AmTr_v1.0_scaffold00029.343, evm_27.TU.AmTr_v1.0_scaffold00029.360, evm_27.TU.AmTr_v1.0_scaffold00029.421, evm_27.TU.AmTr_v1.0_scaffold00031.25, evm_27.TU.AmTr_v1.0_scaffold00032.164, evm_27.TU.AmTr_v1.0_scaffold00032.41, evm_27.TU.AmTr_v1.0_scaffold00033.1, evm_27.TU.AmTr_v1.0_scaffold00033.54, evm_27.TU.AmTr_v1.0_scaffold00034.72, evm_27.TU.AmTr_v1.0_scaffold00036.39, evm_27.TU.AmTr_v1.0_scaffold00037.91, evm_27.TU.AmTr_v1.0_scaffold00039.115, evm_27.TU.AmTr_v1.0_scaffold00039.127,
evm_27.TU.AmTr_v1.0_scaffold00039.128, evm_27.TU.AmTr_v1.0_scaffold00039.208, evm_27.TU.AmTr_v1.0_scaffold00040.12, evm_27.TU.AmTr_v1.0_scaffold00040.38, evm_27.TU.AmTr_v1.0_scaffold00043.80, evm_27.TU.AmTr_v1.0_scaffold00043.87, evm_27.TU.AmTr_v1.0_scaffold00044.185, evm_27.TU.AmTr_v1.0_scaffold00045.271, evm_27.TU.AmTr_v1.0_scaffold00046.129, evm_27.TU.AmTr_v1.0_scaffold00046.5, evm_27.TU.AmTr_v1.0_scaffold00047.152, evm_27.TU.AmTr_v1.0_scaffold00048.214, evm_27.TU.AmTr_v1.0_scaffold00048.81, evm_27.TU.AmTr_v1.0_scaffold00049.41, evm_27.TU.AmTr_v1.0_scaffold00050.104, evm_27.TU.AmTr_v1.0_scaffold00051.83, evm_27.TU.AmTr_v1.0_scaffold00052.42, evm_27.TU.AmTr_v1.0_scaffold00052.70, evm_27.TU.AmTr_v1.0_scaffold00053.155, evm_27.TU.AmTr_v1.0_scaffold00053.67, evm_27.TU.AmTr_v1.0_scaffold00054.71, evm_27.TU.AmTr_v1.0_scaffold00056.5, evm_27.TU.AmTr_v1.0_scaffold00057.275, evm_27.TU.AmTr_v1.0_scaffold00057.60, evm_27.TU.AmTr_v1.0_scaffold00058.13,
evm_27.TU.AmTr_v1.0_scaffold00058.235, evm_27.TU.AmTr_v1.0_scaffold00060.140, evm_27.TU.AmTr_v1.0_scaffold00061.198, evm_27.TU.AmTr_v1.0_scaffold00065.117, evm_27.TU.AmTr_v1.0_scaffold00066.118, evm_27.TU.AmTr_v1.0_scaffold00070.7, evm_27.TU.AmTr_v1.0_scaffold00070.78, evm_27.TU.AmTr_v1.0_scaffold00075.50, evm_27.TU.AmTr_v1.0_scaffold00076.23, evm_27.TU.AmTr_v1.0_scaffold00076.26, evm_27.TU.AmTr_v1.0_scaffold00078.77, evm_27.TU.AmTr_v1.0_scaffold00083.51, evm_27.TU.AmTr_v1.0_scaffold00084.16, evm_27.TU.AmTr_v1.0_scaffold00085.83, evm_27.TU.AmTr_v1.0_scaffold00086.32, evm_27.TU.AmTr_v1.0_scaffold00086.43, evm_27.TU.AmTr_v1.0_scaffold00086.76, evm_27.TU.AmTr_v1.0_scaffold00086.86, evm_27.TU.AmTr_v1.0_scaffold00086.87, evm_27.TU.AmTr_v1.0_scaffold00089.5, evm_27.TU.AmTr_v1.0_scaffold00090.10, evm_27.TU.AmTr_v1.0_scaffold00090.11, evm_27.TU.AmTr_v1.0_scaffold00090.14, evm_27.TU.AmTr_v1.0_scaffold00090.75, evm_27.TU.AmTr_v1.0_scaffold00091.2,
evm_27.TU.AmTr_v1.0_scaffold00091.58, evm_27.TU.AmTr_v1.0_scaffold00093.52, evm_27.TU.AmTr_v1.0_scaffold00096.10, evm_27.TU.AmTr_v1.0_scaffold00098.5, evm_27.TU.AmTr_v1.0_scaffold00099.69, evm_27.TU.AmTr_v1.0_scaffold00100.36, evm_27.TU.AmTr_v1.0_scaffold00100.9, evm_27.TU.AmTr_v1.0_scaffold00102.8, evm_27.TU.AmTr_v1.0_scaffold00104.44, evm_27.TU.AmTr_v1.0_scaffold00105.68, evm_27.TU.AmTr_v1.0_scaffold00107.5, evm_27.TU.AmTr_v1.0_scaffold00109.1, evm_27.TU.AmTr_v1.0_scaffold00109.66, evm_27.TU.AmTr_v1.0_scaffold00111.61, evm_27.TU.AmTr_v1.0_scaffold00117.46, evm_27.TU.AmTr_v1.0_scaffold00121.12, evm_27.TU.AmTr_v1.0_scaffold00121.43, evm_27.TU.AmTr_v1.0_scaffold00124.8, evm_27.TU.AmTr_v1.0_scaffold00124.9, evm_27.TU.AmTr_v1.0_scaffold00129.13, evm_27.TU.AmTr_v1.0_scaffold00130.10, evm_27.TU.AmTr_v1.0_scaffold00132.17, evm_27.TU.AmTr_v1.0_scaffold00132.20, evm_27.TU.AmTr_v1.0_scaffold00134.11, evm_27.TU.AmTr_v1.0_scaffold00137.57,
evm_27.TU.AmTr_v1.0_scaffold00140.48, evm_27.TU.AmTr_v1.0_scaffold00141.30, evm_27.TU.AmTr_v1.0_scaffold00145.21, evm_27.TU.AmTr_v1.0_scaffold00145.39, evm_27.TU.AmTr_v1.0_scaffold00148.35, evm_27.TU.AmTr_v1.0_scaffold00148.41, evm_27.TU.AmTr_v1.0_scaffold00149.64, evm_27.TU.AmTr_v1.0_scaffold00163.21, evm_27.TU.AmTr_v1.0_scaffold00201.5, evm_27.TU.AmTr_v1.0_scaffold00221.4, evm_27.TU.AmTr_v1.0_scaffold00236.1, evm_27.TU.AmTr_v1.0_scaffold00236.3, evm_27.TU.AmTr_v1.0_scaffold00236.6, evm_27.TU.AmTr_v1.0_scaffold00238.3, evm_27.TU.AmTr_v1.0_scaffold00302.4, evm_27.TU.AmTr_v1.0_scaffold00315.3, evm_27.TU.AmTr_v1.0_scaffold01184.1, evm_27.TU.AmTr_v1.0_scaffold02389.1, evm_27.TU.AmTr_v1.0_scaffold02607.1, evm_27.TU.AmTr_v1.0_scaffold03712.1, evm_27.TU.AmTr_v1.0_scaffold04488.1

Regulon: evm_27.TU.AmTr_v1.0_scaffold00095.56 targets
